Organism: Marinicauda algicola. Proteins placed by automatic annotation (unreviewed entries).

Sub-pathway: adenosylcobalamin from cob(II)yrinate a,c-diamide
Step 2 of 7: corrinoid adenosyltransferase (EC 2.5.1.17). Genes: E5163_03780 (A0A4S2H4M8)
  2 cob(II)yrinate a,c diamide + reduced [electron-transfer flavoprotein] + 2 ATP = 2 adenosylcob(III)yrinate a,c-diamide + 2 triphosphate + oxidized [electron-transfer flavoprotein] + 3 H(+) [RHEA:11528]
  2 cob(II)alamin + reduced [electron-transfer flavoprotein] + 2 ATP = 2 adenosylcob(III)alamin + 2 triphosphate + oxidized [electron-transfer flavoprotein] + 3 H(+) [RHEA:28671]

Pathway: adenosylcobalamin biosynthesis (cofactor biosynthesis) in Marinicauda algicola.
